3-deoxy-D-manno-octulosonate biosynthesis in Rodentibacter heidelbergensis

Class: Carbohydrate biosynthesis. Proteins placed by automatic annotation (unreviewed entries).

Sub-pathway: 3-deoxy-D-manno-octulosonate from D-ribulose 5-phosphate
Step 2 of 3: 3-deoxy-8-phosphooctulonate synthase (EC 2.5.1.55). Genes: kdsA (BKK48_00885, A0A1V3IC61)
  D-arabinose 5-phosphate + phosphoenolpyruvate + H2O = 3-deoxy-alpha-D-manno-2-octulosonate-8-phosphate + phosphate [RHEA:14053]
